Tricarboxylic acid cycle in Serinus canaria

Class: Carbohydrate metabolism. Proteins placed by automatic annotation (unreviewed entries).

Sub-pathway: isocitrate from oxaloacetate
Step 2 of 2: aconitate hydratase (EC 4.2.1.3). Genes: ACO2 (A0A8C9MS70)
  citrate = D-threo-isocitrate [RHEA:10336]

Sub-pathway: succinate from succinyl-CoA (ligase route)
Step 1 of 1: succinate--CoA ligase (ADP-forming) (EC 6.2.1.5). Genes: SUCLA2 (A0A8C9NIF7)
  succinate + ATP + CoA = succinyl-CoA + ADP + phosphate [RHEA:17661]
Step 1 of 1: succinate--CoA ligase (ADP-forming) (EC 6.2.1.5); succinate--CoA ligase (GDP-forming) (EC 6.2.1.4). Genes: SUCLG1 (A0A8C9NNU2)
  succinate + ATP + CoA = succinyl-CoA + ADP + phosphate [RHEA:17661]
  GTP + succinate + CoA = succinyl-CoA + GDP + phosphate [RHEA:22120]
Step 1 of 1: succinate--CoA ligase (GDP-forming) (EC 6.2.1.4). Genes: SUCLG2 (A0A8C9MXW3)
  GTP + succinate + CoA = succinyl-CoA + GDP + phosphate [RHEA:22120]

Sub-pathway: fumarate from succinate (eukaryal route)
Step 1 of 1: succinate dehydrogenase (EC 1.3.5.1). Genes: SDHB (A0A8C9MQ08)
  a quinone + succinate = fumarate + a quinol [RHEA:40523]
  (R)-malate + a quinone = enol-oxaloacetate + a quinol [RHEA:79827]
  (S)-malate + a quinone = enol-oxaloacetate + a quinol [RHEA:79831]
Step 1 of 1: succinate dehydrogenase (EC 1.3.5.1). Genes: SDHA (A0A8C9MT28)
  a quinone + succinate = fumarate + a quinol [RHEA:40523]
  (S)-malate + a quinone = enol-oxaloacetate + a quinol [RHEA:79831]
  (R)-malate + a quinone = enol-oxaloacetate + a quinol [RHEA:79827]
  a ubiquinone + succinate = a ubiquinol + fumarate [RHEA:13713]

Sub-pathway: (S)-malate from fumarate
Step 1 of 1: fumarate hydratase (EC 4.2.1.2). Genes: FH (A0A8C9MSA0)
  (S)-malate = fumarate + H2O [RHEA:12460]
